UMP biosynthesis via salvage pathway in Microcella alkaliphila

Class: Pyrimidine metabolism. Proteins placed by automatic annotation (unreviewed entries).

Sub-pathway: UMP from uracil
Step 1 of 1: uracil phosphoribosyltransferase (EC 2.4.2.9). Genes: upp (EV140_2243, A0A4Q7TEE9)
  UMP + diphosphate = 5-phospho-alpha-D-ribose 1-diphosphate + uracil [RHEA:13017]
